phosphatidate biosynthesis (yeast)

Organism: Capsella grandiflora
Source: CgrandifloraCyc enzyme list, placed on PMN pathways by enzyme name (computationally predicted pathway/genome database)

Identifier: PWY-7411
Pathway class: Phospholipid Biosynthesis
Linked pathways: glycerone phosphate -> glycolysis; bisoleoyl phosphatidate -> phospholipid remodeling (phosphatidate) -> diacylglycerol and triacylglycerol biosynthesis -> CDP-diacylglycerol biosynthesis I
Evidence in the reference record: experimental
References: PMID 22910056, 21275641, 9370313, 10617610, 11544256, 1499720, 19150427, 2542283, 9401016, 10049376, 20332534, 16135509, 16267052, 20016004, 8408076, 1767529, 22090344

Summary (from the reference record of this pathway):
Phosphatidate (PA) is a central metabolite for the biosynthesis of triacylglycerols and major phospholipids such as phosphatidylcholine (PC), phosphatidylethanolamine (PE), phosphatidylserine (PS) and phosphatidylinositol (PI), the latter being synthesized through the metabolization of PA via the CDP-diacylglycerol pathway (see CDP-diacylglycerol biosynthesis I) [PMID 20332534]. Phosphatidate is known to be synthesized in yeast [PMID 10049376, 9401016] and mammals [PMID 9370313] by two pathways, one pathway takes the route via sn-glycerol 3-phosphate (G3P) (see phosphatidate biosynthesis II (the glycerol-3-phosphate pathway)) and the other pathway produces phosphatidate through glycerone phosphate (DHAP) (see phosphatidate biosynthesis I (the dihydroxyacetone pathway)). 

The impact of phosphatidate on the regulation of phospholipid biosynthesis has been under investigation for some time. It could be demonstrated that the transcriptional regulation of gene expression in Saccharomyces cerevisiae is subject to the content of phosphatidate in the cell which controls the biochemistry of enzymes active in the synthesis of phospholipids [PMID 21275641]. The formation of diacylglycerol (DAG), a precursor for triacylglycerol (TAG) and phospholipid biosynthesis, is catalyzed both by the triacylglycerol lipase TGL4 [PMID 16135509] and phosphatidate phosphatase PAH1 [PMID 2542283], the former catalyzing the degradation of TAG and the latter forming DAG by dephosphorylation of phosphatidate (PA). Both enzymes are regulated in their activity through a cyclin-dependent kinase (CDK1/CDC28) which phosphorylates both enzymes resulting in the activation of TGL4 and inactivation of PAH1 indicating their control of the flux in the DAG/TAG pathway, the gateway to phospholipids synthesis [PMID 19150427, 22910056]. 

In the G3P pathway glycerone phosphate is reduced to sn-glycerol 3-phosphate which is catalyzed by the NAD-dependent glycerol-3-phosphate dehydrogenase encoded in yeast by GPD1 [PMID 1499720]. Glycerol-3-phosphate is then the substrate for the two enzymes expressing dual glycerol-3-phosphate O-acyltransferase/dihydroxyacetone phosphate acyltransferase activity, i.e. SCT1p and GPT2p [PMID 11544256] which results in the formation of an lyso-phosphatidate. In the DHAP branch the latter enzymes also catalyze the esterification of glycerone phosphate with a fatty acid forming a lyso-glycerone phosphate which is subsequently reduced by the 1-acyl dihydroxyacetone phosphate reductase encoded by AYR1 [PMID 10617610] yielding the corresponding lyso-phosphatidate. In the last step of the pathway lyso-phosphatidate undergoes another acylation which forms the key product for phospholipid biosynthesis, i.e. phosphatidate. Because of the central metabolic position of phosphatidate it is not unexpected that many of the lyso-phospholipid acyltransferases accept lyso-phosphatidate, e.g. 1-oleoyl-sn-glycerol 3-phosphate as substrate and re-esterify it to the corresponding phosphatidate molecular species, e.g. bisoleoyl phosphatidate with varying efficiency. Besides the triacylglycerol lipases TGL4p [PMID 16135509, 16267052, 20332534] and TGL5p [PMID 16135509, 20016004] which also demonstrated oleoyl-CoA:lysophosphatidate acyltransferase (LPAT) activity the major LPATs in Saccharomyces cerevisiae are SLC1p [PMID 8408076, 1767529] and LOA1p [PMID 22090344] which have both a dual location at the endoplasmatic reticulum and lipid droplets in the yeast cell.

Steps:
1. glycerone phosphate + oleoyl-CoA => 1-oleoyl-2-lyso-glycerone phosphate + coenzyme A (EC 2.3.1.42; RXN-15044)
   no enzyme is linked to this step in the database
2. 1-oleoyl-2-lyso-glycerone phosphate + NADPH + H+ => 1-oleoyl-sn-glycerol 3-phosphate + NADP+ (EC 1.1.1.101; RXN-15046)
   enzyme: 1-acyl dihydroxyacetone phosphate reductase, encoded by Cagra.0917s0065, Cagra.1085s0052
   follows step 4
3. 1-oleoyl-sn-glycerol 3-phosphate + oleoyl-CoA => bisoleoyl phosphatidate + coenzyme A (EC 2.3.1.51; RXN-15043)
   no enzyme is linked to this step in the database
   follows step 4
4. sn-glycerol 3-phosphate + oleoyl-CoA => 1-oleoyl-sn-glycerol 3-phosphate + coenzyme A (EC 2.3.1.15; RXN-15045)
   no enzyme is linked to this step in the database
   follows step 5
5. glycerone phosphate + NADH + H+ => sn-glycerol 3-phosphate + NAD+ (EC 1.1.1.8; 1.1.1.8-RXN)
   enzyme: glycerol 3-phosphate dehydrogenase, encoded by Cagra.0133s0116, Cagra.0914s0019, Cagra.1148s0023, Cagra.1642s0034, Cagra.1642s0035
   enzyme: Glycerol-3-phosphate dehydrogenase, encoded by Cagra.0834s0046

Genes (8): Cagra.0917s0065, Cagra.1085s0052, Cagra.0133s0116, Cagra.0914s0019, Cagra.1148s0023, Cagra.0834s0046, Cagra.1642s0034, Cagra.1642s0035
